L-methionine biosynthesis via de novo pathway in Flavobacterium cheongpyeongense

Class: Amino-acid biosynthesis. Proteins placed by automatic annotation (unreviewed entries).

Sub-pathway: L-homocysteine from O-succinyl-L-homoserine
Step 1 of 1. Genes: metZ (DMB65_06060, A0A2V4BR12)
  O-succinyl-L-homoserine + hydrogen sulfide = L-homocysteine + succinate [RHEA:27826]

Sub-pathway: L-homoserine from L-aspartate
Step 1 of 3: aspartate kinase (EC 2.7.2.4). Genes: DMB65_13875 (A0A2V4BMT2)
  L-aspartate + ATP = 4-phospho-L-aspartate + ADP [RHEA:23776]
Step 1 of 3: aspartate kinase (EC 2.7.2.4); homoserine dehydrogenase (EC 1.1.1.3). Genes: DMB65_20645 (A0A2V4BJY2), DMB65_06075 (A0A2V4BR30)
  L-aspartate + ATP = 4-phospho-L-aspartate + ADP [RHEA:23776]
  L-homoserine + NAD(+) = L-aspartate 4-semialdehyde + NADH + H(+) [RHEA:15757]
  L-homoserine + NADP(+) = L-aspartate 4-semialdehyde + NADPH + H(+) [RHEA:15761]
Step 2 of 3: aspartate-semialdehyde dehydrogenase (EC 1.2.1.11). Genes: asd (DMB65_06890, A0A2V4BSQ2)
  L-aspartate 4-semialdehyde + phosphate + NADP(+) = 4-phospho-L-aspartate + NADPH + H(+) [RHEA:24284]

Sub-pathway: L-methionine from L-homocysteine (MetE route)
Step 1 of 1: 5-methyltetrahydropteroyltriglutamate--homocysteine S-methyltransferase (EC 2.1.1.14). Genes: metE (DMB65_05930, A0A2V4BUR9)
  5-methyltetrahydropteroyltri-L-glutamate + L-homocysteine = tetrahydropteroyltri-L-glutamate + L-methionine [RHEA:21196]

Sub-pathway: L-methionine from L-homocysteine (MetH route)
Step 1 of 1: methionine synthase (EC 2.1.1.13). Genes: DMB65_05975 (A0A2V4BR16)
  (6S)-5-methyl-5,6,7,8-tetrahydrofolate + L-homocysteine = (6S)-5,6,7,8-tetrahydrofolate + L-methionine [RHEA:11172]
